One subsystem of EMBL GEMs Mycobacterium terrae CIP 104321, a genome-scale metabolic model of Mycobacterium terrae CIP 104321: 7 reactions and 7 genes.
The model file names no subsystems; reactions are grouped by the subsystem or pathway that their identifiers have in BiGG, VMH, KEGG or MetaCyc, so a group may be only a fragment of its pathway.

1. Isocitrate lyase, EC 4.1.3.1
   Isocitrate => Glyoxylate + Succinate  (cytosol)
   Genes: WP_085260824.1

2. Malate synthase, EC 2.3.3.9
   Acetyl-CoA + Glyoxylate + H2O => CoA + H+ + L-Malate  (cytosol)
   Genes: WP_085259450.1

3. Malic enzyme (NAD), EC 1.1.1.39
   L-Malate + NAD+ => CO2 + NADH + Pyruvate  (cytosol)
   Genes: WP_085261239.1 or WP_085262662.1

4. Malic enzyme (NADP), EC 1.1.1.40
   L-Malate + NADP+ => CO2 + NADPH + Pyruvate  (cytosol)
   Genes: WP_085261239.1

5. Inorganic diphosphatase, EC 3.6.1.1
   H2O + Diphosphate => H+ + 2 Phosphate  (cytosol)
   Genes: WP_085260853.1 or WP_085261414.1

6. Inorganic triphosphatase, EC 3.6.1.25
   H2O + Inorganic triphosphate => H+ + Phosphate + Diphosphate  (cytosol)
   Genes: WP_085260853.1

7. Phosphoenolpyruvate carboxykinase, EC 4.1.1.49
   ATP + Oxaloacetate => ADP + CO2 + Phosphoenolpyruvate  (cytosol)
   Genes: WP_085260587.1

Subsystem: Anaplerotic Reactions